# RNA processing > mRNA silencing > transacting siRNA pathway > endoribonuclease (DCL4)

Organism: Salvia bowleyana
Source: MapMan bin assignment (PLAZA 5.0)

Genes assigned to this bin (1):
- SalBow1G6743

Identifier: 16.9.1.3
Parent bin: RNA processing > mRNA silencing > transacting siRNA pathway
